Urate degradation in Scopulibacillus darangshiensis

Class: Purine metabolism. Proteins placed by automatic annotation (unreviewed entries).

Sub-pathway: (S)-allantoin from urate
Step 3 of 3: 2-oxo-4-hydroxy-4-carboxy-5-ureidoimidazoline decarboxylase (EC 4.1.1.97). Genes: EV207_1419 (A0A4R2NK72)
  5-hydroxy-2-oxo-4-ureido-2,5-dihydro-1H-imidazole-5-carboxylate + H(+) = (S)-allantoin + CO2 [RHEA:26301]
